A KEGG organism pathway
Organism: Rhodococcus sp. 008 (Prokaryotes > Bacteria > Actinomycetota > Rhodococcus)
Projected from a reference pathway through KEGG orthologs, so not all of it need apply to this organism.

Reactions
  Dolichyl phosphate D-mannose + [Protein]-L-serine <=> Dolichyl phosphate + G13027 (R07620, EC 2.4.1.109). Catalysed by dolichyl-phosphate-mannose-protein mannosyltransferase: AOT96_02055.

Name of this pathway: Other types of O-glycan biosynthesis - Rhodococcus sp. 008
KEGG pathway rhod00514
Class: Metabolism > Glycan biosynthesis and metabolism
